Cell wall organisation > hemicellulose > xylan > biosynthesis > glucuronosyltransferase activities
Elaeis guineensis, MapMan bin assignment (PLAZA 5.0)

Identifier: 21.2.2.1.2
Parent bin: Cell wall organisation > hemicellulose > xylan > biosynthesis
Child terms with annotated genes: Cell wall organisation > hemicellulose > xylan > biosynthesis > glucuronosyltransferase activities > glucuronosyltransferase (GUX) (5); Cell wall organisation > hemicellulose > xylan > biosynthesis > glucuronosyltransferase activities > glucuronoxylan glucuronosyltransferase (IRX7) (2)

Cell wall organisation > hemicellulose > xylan > biosynthesis > glucuronosyltransferase activities > glucuronosyltransferase (GUX) (5):
- p5.00_sc00001_p0893
- p5.00_sc00031_p0102
- p5.00_sc00045_p0074
- p5.00_sc00051_p0099
- p5.00_sc00102_p0037

Cell wall organisation > hemicellulose > xylan > biosynthesis > glucuronosyltransferase activities > glucuronoxylan glucuronosyltransferase (IRX7) (2):
- p5.00_sc00097_p0026
- p5.00_sc00699_p0001
